Pyridoxal 5'-phosphate salvage in Flavobacterium zepuense

Class: Cofactor metabolism. Proteins placed by automatic annotation (unreviewed entries).

Sub-pathway: pyridoxal 5'-phosphate from pyridoxine 5'-phosphate
Step 1 of 1: pyridoxal 5'-phosphate synthase (EC 1.4.3.5). Genes: pdxH (FMM05_10725, A0A552V1F7)
  pyridoxine 5'-phosphate + O2 = pyridoxal 5'-phosphate + H2O2 [RHEA:15149]
  pyridoxamine 5'-phosphate + O2 + H2O = pyridoxal 5'-phosphate + H2O2 + NH4(+) [RHEA:15817]
